Organism: Homo sapiens
Category: Metabolic

## Summary
(2E)-4-hydroxy-3-methylpent-2-enedioylcarnitine is an acylcarnitine. The general role of acylcarnitines is to transport acyl-groups, organic acids and fatty acids, from the cytoplasm into the mitochondria so that they can be broken down to produce energy. As part of this process, (2E)-4-hydroxy-3-methylpent-2-enedioic acid is first transported into the cell via the long-chain fatty acid transport protein 1 (FATP1). Once inside the cell it undergoes a reaction to form an acyl-CoA derivative called (2E)-4-hydroxy-3-methylpent-2-enedioyl-CoA. This reaction is facilitated by the long-chain fatty-acid CoA ligase 1 protein, which adds a CoA moiety to appropriate acyl groups. Many acyl-CoA groups will then further react with other zwitterionic compounds such as carnitine (to form acylcarnitines) and amino acids (to form acyl amides). The carnitine needed to form acylcarnitines inside the cell is transported into the cell by the organic cation/carnitine transporter 2. In forming an acylcarnitine derivative, (2E)-4-hydroxy-3-methylpent-2-enedioyl-CoA reacts with L-carnitine to form (2E)-4-hydroxy-3-methylpent-2-enedioylcarnitine. This reaction is catalyzed by carnitine O-palmitoyltransferase. This enzyme resides in the mitochondrial outer membrane. While this reaction takes place, the (2E)-4-hydroxy-3-methylpent-2-enedioylcarnitine is moved into the mitochondrial intermembrane space. Following the reaction, the newly synthesized acylcarnitine is transported into the mitochondrial matrix by a mitochondrial carnitine/acylcarnitine carrier protein found in the mitochondrial inner membrane. Once in the matrix, (2E)-4-hydroxy-3-methylpent-2-enedioylcarnitine can react with the carnitine O-palmitoyltransferase 2 enzyme found in the mitochondrial inner membrane to once again form (2E)-4-hydroxy-3-methylpent-2-enedioyl-CoA and L-carnitine. (2E)-4-hydroxy-3-methylpent-2-enedioyl-CoA then enters into the mitochondrial beta-oxidation pathway to form aceytl-CoA. Acetyl-CoA can go on to enter the TCA cycle, or it can react with L-carnitine to form L-acetylcarnitine in a reaction catalyzed by Carnitine O-acetyltransferase. This reaction can occur in both directions, and L-acetylcarnitine and CoA can react to form acetyl-CoA and L-carnitine in certain circumstances. Finally, acetyl-CoA in the cytosol can be catalyzed by acetyl-CoA carboxylase 1 to form malonyl-CoA, which inhibits the action of carnitine O-palmitoyltransferase 1, thereby preventing (2E)-4-hydroxy-3-methylpent-2-enedioylcarnitine from forming and thereby preventing it from being transported into the mitochondria.

## Reactions among these elements
1. Malonyl-CoA => Acetyl-CoA + Carbon dioxide; catalysed by Malonyl-CoA decarboxylase, mitochondrial (MLYCD)
2. Acetyl-CoA + L-Carnitine <=> L-Acetylcarnitine + Coenzyme A; catalysed by Carnitine O-acetyltransferase (CRAT)
3. L-Acetylcarnitine + L-Carnitine => Acetyl-CoA + Coenzyme A; catalysed by Carnitine O-acetyltransferase (CRAT)
4. Acetyl-CoA => Malonyl-CoA; catalysed by Acetyl-CoA carboxylase 1 (ACACA)

## Proteins
Carnitine O-palmitoyltransferase 1, liver isoform (CPT1A, P50416); Long-chain fatty acid transport protein 1 (SLC27A1, Q6PCB7); Mitochondrial carnitine/acylcarnitine carrier protein (SLC25A20, O43772); Long-chain-fatty-acid--CoA ligase 1 (ACSL1, P33121); Acetyl-CoA carboxylase 1 (ACACA, Q13085); Malonyl-CoA decarboxylase, mitochondrial (MLYCD, O95822); Carnitine O-palmitoyltransferase 2, mitochondrial (CPT2, P23786); Carnitine O-acetyltransferase (CRAT, P43155); Transporter

## Genes in the diagram
SLC22A5

## Compounds and other labels in the diagram
Acetyl-CoA; Adenosine monophosphate; Adenosine triphosphate; Biotin; Carbon dioxide; Coenzyme A; Fatty Acids; L-Acetylcarnitine; L-Carnitine; Magnesium; Malonyl-CoA; Manganese; Pyrophosphate

## References
PMID 1607358, PMID 8584017, PMID 14702039, PMID 12189492, PMID 7892212

Pathway: Acylcarnitine (2E)-4-hydroxy-3-methylpent-2-enedioylcarnitine (SMP0123332, PW124788)